One subsystem of AF_7_iNP636_Coleaginosus_ATCC20509 (nhungpham1707/Cutaneo_GEM), a genome-scale metabolic model of Cutaneotrichosporon curvatum: 477 reactions and 175 genes (part 2 of 2).
The model file names no subsystems; reactions are grouped by the subsystem or pathway that their identifiers have in BiGG, VMH, KEGG or MetaCyc, so a group may be only a fragment of its pathway.

260. hypoxanthine transport
   hypoxanthine [[extracellular]] + H+ [[extracellular]] ⇌ hypoxanthine [[cytoplasm]] + H+ [[cytoplasm]]

261. indole-3-acetaldehyde transport
   indol-3-ylacetaldehyde [[cytoplasm]] ⇌ indol-3-ylacetaldehyde [[mitochondrion]]

262. indole-3-acetaldehyde transport
   indol-3-ylacetaldehyde [[cytoplasm]] ⇌ indol-3-ylacetaldehyde [[extracellular]]

263. indole-3-acetate transport
   indole-3-acetate [[cytoplasm]] ⇌ indole-3-acetate [[mitochondrion]]

264. inosine transport
   inosine [[extracellular]] + H+ [[extracellular]] → inosine [[cytoplasm]] + H+ [[cytoplasm]]

265. inositol hexakisphosphate transport
   myo-inositol hexakisphosphate [[cytoplasm]] ⇌ myo-inositol hexakisphosphate [[nucleus]]

266. inositol phosphomannosylinositol phosphoceramide transport
   inositol phosphomannosylinositol phosphoceramide [[cytoplasm]] ⇌ inositol phosphomannosylinositol phosphoceramide [Golgi] [[Golgi]]

267. inositol transport
   myo-inositol [[extracellular]] + H+ [[extracellular]] → myo-inositol [[cytoplasm]] + H+ [[cytoplasm]]
   Genes: g988.t1

268. myo-inositol transport
   myo-inositol [[cytoplasm]] ⇌ myo-inositol [[mitochondrion]]

269. iron (II) transport
   iron(2+) [[cytoplasm]] → iron(2+) [[mitochondrion]]

270. isoamyl acetate transport
   isoamyl acetate [[cytoplasm]] → isoamyl acetate [[extracellular]]

271. isoamyl alcohol transport
   isoamylol [[cytoplasm]] ⇌ isoamylol [[extracellular]]

272. isoamyl alcohol transport
   isoamylol [[cytoplasm]] ⇌ isoamylol [[mitochondrion]]

273. isobutyl acetate transport
   isobutyl acetate [[cytoplasm]] → isobutyl acetate [[extracellular]]

274. isobutyl alcohol transport
   isobutanol [[cytoplasm]] ⇌ isobutanol [[extracellular]]

275. isobutyl alcohol transport
   isobutanol [[cytoplasm]] ⇌ isobutanol [[mitochondrion]]

276. isopentenyl diphosphate transport
   isopentenyl diphosphate [[cytoplasm]] ⇌ isopentenyl diphosphate [[mitochondrion]]

277. L homocysteine transport
   L-homocysteine [[cytoplasm]] + H+ [[cytoplasm]] ⇌ L-homocysteine [[peroxisome]] + H+ [[peroxisome]]

278. L-alanine transport
   L-alanine [[mitochondrion]] → L-alanine [[cytoplasm]]

279. L-alanine transport
   L-alanine [[extracellular]] + H+ [[extracellular]] ⇌ L-alanine [[cytoplasm]] + H+ [[cytoplasm]]
   Genes: g290.t1 or g2169.t1 or g6463.t1 or g1729.t1 or g1729.t1 or g959.t1 or g3852.t1 or g1729.t1 or g6463.t1 or g7308.t1 or g2743.t1 or g1729.t1 or g6463.t1 or g1729.t1 or g6463.t1 or g5022.t1

280. L-arabinitol transport
   L-arabinitol [[extracellular]] ⇌ L-arabinitol [[cytoplasm]]

281. L-arabinoase transport
   L-arabinose [[extracellular]] ⇌ L-arabinose [[cytoplasm]]

282. L-arganine transport
   L-arginine [[extracellular]] + H+ [[extracellular]] ⇌ L-arginine [[cytoplasm]] + H+ [[cytoplasm]]
   Genes: g6463.t1 or g290.t1 or g2169.t1 or g1729.t1 or g1729.t1 or g959.t1 or g3852.t1 or g1729.t1 or g6463.t1 or g7308.t1 or g2743.t1 or g1729.t1 or g6463.t1 or g1729.t1 or g6463.t1 or g5022.t1

283. arginine transport
   L-arginine [[cytoplasm]] + H+ [[cytoplasm]] ⇌ L-arginine [[mitochondrion]] + H+ [[mitochondrion]]

284. L-arganine transport
   L-arginine [[cytoplasm]] + H+ [[vacuole]] → L-arginine [[vacuole]] + H+ [[cytoplasm]]
   Genes: g516.t1

285. L-asparagine transport
   L-asparagine [[extracellular]] + H+ [[extracellular]] ⇌ L-asparagine [[cytoplasm]] + H+ [[cytoplasm]]
   Genes: g290.t1 or g2169.t1 or g6463.t1 or g1729.t1 or g1729.t1 or g959.t1 or g3852.t1 or g1729.t1 or g6463.t1 or g7308.t1 or g2743.t1 or g1729.t1 or g6463.t1 or g1729.t1 or g6463.t1 or g5022.t1

286. asparagine transport
   L-asparagine [[cytoplasm]] + H+ [[cytoplasm]] ⇌ L-asparagine [[mitochondrion]] + H+ [[mitochondrion]]

287. L-asparagine transport
   L-asparagine [[cytoplasm]] + H+ [[vacuole]] → L-asparagine [[vacuole]] + H+ [[cytoplasm]]
   Genes: g5449.t1

288. L-asparagine transport
   L-asparagine [[vacuole]] + H+ [[vacuole]] → L-asparagine [[cytoplasm]] + H+ [[cytoplasm]]
   Genes: g3502.t1

289. L-aspartate transport
   L-aspartate [[vacuole]] + H+ [[vacuole]] → L-aspartate [[cytoplasm]] + H+ [[cytoplasm]]
   Genes: g1716.t1

290. aspartate oxidase
   FAD [[mitochondrion]] + L-aspartate [[cytoplasm]] → FADH2 [[mitochondrion]] + iminoaspartic acid [[cytoplasm]] + H+ [[cytoplasm]]

291. aspartate-glutamate transporter
   L-aspartate [[cytoplasm]] + L-glutamate [[peroxisome]] ⇌ L-aspartate [[peroxisome]] + L-glutamate [[cytoplasm]]

292. L-glutamate transport
   L-glutamate [[cytoplasm]] + H+ [[cytoplasm]] ⇌ L-glutamate [[nucleus]] + H+ [[nucleus]]

293. L-glutamate transport
   L-glutamate [[cytoplasm]] + hydroxide [[mitochondrion]] → L-glutamate [[mitochondrion]] + hydroxide [[cytoplasm]]

294. phosphate transport
   phosphate [[cytoplasm]] + hydroxide [[mitochondrion]] ⇌ phosphate [[mitochondrion]] + hydroxide [[cytoplasm]]
   Genes: g6399.t1 or g1683.t1

295. L-glutamate transport
   L-glutamate [[extracellular]] + H+ [[extracellular]] ⇌ L-glutamate [[cytoplasm]] + H+ [[cytoplasm]]
   Genes: g290.t1 or g2169.t1 or g6463.t1 or g1729.t1 or g1729.t1 or g959.t1 or g3852.t1 or g1729.t1 or g6463.t1 or g7308.t1 or g2743.t1 or g1729.t1 or g6463.t1 or g1729.t1 or g6463.t1 or g5022.t1

296. L-aspartate transport
   L-aspartate [[extracellular]] + H+ [[extracellular]] ⇌ L-aspartate [[cytoplasm]] + H+ [[cytoplasm]]
   Genes: g290.t1 or g2169.t1 or g6463.t1 or g1729.t1 or g1729.t1 or g959.t1 or g3852.t1 or g1729.t1 or g6463.t1 or g7308.t1 or g2743.t1 or g1729.t1 or g6463.t1 or g1729.t1 or g6463.t1 or g5022.t1

297. L-carnitine transport
   (R)-carnitine [[mitochondrion]] → (R)-carnitine [[cytoplasm]]

298. L-cystine transport
   L-cysteine [[extracellular]] + H+ [[extracellular]] ⇌ L-cysteine [[cytoplasm]] + H+ [[cytoplasm]]
   Genes: g6463.t1 or g290.t1 or g2169.t1 or g1729.t1 or g1729.t1 or g959.t1 or g3852.t1 or g1729.t1 or g6463.t1 or g7308.t1 or g2743.t1 or g1729.t1 or g6463.t1 or g1729.t1 or g6463.t1 or g5022.t1

299. L-cystine transport
   L-cystine [[vacuole]] + H+ [[vacuole]] → L-cystine [[cytoplasm]] + H+ [[cytoplasm]]
   Genes: g6153.t1

300. L-erythro-4-hydroxyglutamate transport
   erythro-4-hydroxy-L-glutamic acid [[cytoplasm]] ⇌ erythro-4-hydroxy-L-glutamic acid [[mitochondrion]]

301. L-erythro-4-hydroxyglutamate transport
   erythro-4-hydroxy-L-glutamic acid [[cytoplasm]] ⇌ erythro-4-hydroxy-L-glutamic acid [[peroxisome]]

302. L-glutamate transport
   L-glutamate [[vacuole]] + H+ [[vacuole]] → L-glutamate [[cytoplasm]] + H+ [[cytoplasm]]
   Genes: g1716.t1

303. L-glutamine transport
   L-glutamine [[extracellular]] + H+ [[extracellular]] ⇌ L-glutamine [[cytoplasm]] + H+ [[cytoplasm]]
   Genes: g290.t1 or g2169.t1 or g6463.t1 or g1729.t1 or g1729.t1 or g959.t1 or g3852.t1 or g1729.t1 or g6463.t1 or g7308.t1 or g2743.t1 or g1729.t1 or g6463.t1 or g1729.t1 or g6463.t1 or g5022.t1

304. L-glutamine transport
   L-glutamine [[cytoplasm]] + H+ [[cytoplasm]] ⇌ L-glutamine [[nucleus]] + H+ [[nucleus]]

305. L-glutamine transport
   L-glutamine [[cytoplasm]] + H+ [[vacuole]] → L-glutamine [[vacuole]] + H+ [[cytoplasm]]
   Genes: g5449.t1

306. L-glutamine transport
   L-glutamine [[vacuole]] + H+ [[vacuole]] → L-glutamine [[cytoplasm]] + H+ [[cytoplasm]]
   Genes: g3502.t1

307. L-isoleucine transport
   L-isoleucine [[mitochondrion]] → L-isoleucine [[cytoplasm]]

308. L-isoleucine transport
   L-isoleucine [[vacuole]] ⇌ L-isoleucine [[cytoplasm]]
   Genes: g2544.t1

309. L-isoleucine transport
   L-isoleucine [[cytoplasm]] + H+ [[vacuole]] → L-isoleucine [[vacuole]] + H+ [[cytoplasm]]
   Genes: g5449.t1

310. L-isoleucine transport
   L-isoleucine [[vacuole]] + H+ [[vacuole]] → L-isoleucine [[cytoplasm]] + H+ [[cytoplasm]]
   Genes: g3502.t1

311. L-isoleucine transport
   L-isoleucine [[extracellular]] + H+ [[extracellular]] ⇌ L-isoleucine [[cytoplasm]] + H+ [[cytoplasm]]
   Genes: g6463.t1 or g290.t1 or g2169.t1 or g1729.t1 or g1729.t1 or g959.t1 or g3852.t1 or g1729.t1 or g6463.t1 or g7308.t1 or g2743.t1 or g1729.t1 or g6463.t1 or g1729.t1 or g6463.t1 or g5022.t1

312. L-lactate transport
   (S)-lactate [[extracellular]] + H+ [[extracellular]] ⇌ (S)-lactate [[cytoplasm]] + H+ [[cytoplasm]]
   Genes: g7597.t1 or g1849.t1 or g1898.t1 or g7597.t1 or g7597.t1 or g4009.t1

313. L-lactate transport
   (S)-lactate [[cytoplasm]] ⇌ (S)-lactate [[mitochondrion]]
   Genes: g7597.t1 or g1849.t1 or g1898.t1 or g7597.t1 or g7597.t1 or g4009.t1

314. L-leucine transport
   L-leucine [[extracellular]] + H+ [[extracellular]] ⇌ L-leucine [[cytoplasm]] + H+ [[cytoplasm]]
   Genes: g6463.t1 or g290.t1 or g2169.t1 or g1729.t1 or g1729.t1 or g959.t1 or g3852.t1 or g1729.t1 or g6463.t1 or g7308.t1 or g2743.t1 or g1729.t1 or g6463.t1 or g1729.t1 or g6463.t1 or g5022.t1

315. L-leucine transport
   L-leucine [[vacuole]] ⇌ L-leucine [[cytoplasm]]
   Genes: g2544.t1

316. L-leucine transport
   L-leucine [[cytoplasm]] + H+ [[vacuole]] → L-leucine [[vacuole]] + H+ [[cytoplasm]]
   Genes: g5449.t1

317. L-leucine transport
   L-leucine [[vacuole]] + H+ [[vacuole]] → L-leucine [[cytoplasm]] + H+ [[cytoplasm]]
   Genes: g3502.t1

318. L-lysine transport
   L-lysine [[extracellular]] + H+ [[extracellular]] ⇌ L-lysine [[cytoplasm]] + H+ [[cytoplasm]]
   Genes: g6463.t1 or g290.t1 or g2169.t1 or g1729.t1 or g1729.t1 or g959.t1 or g3852.t1 or g1729.t1 or g6463.t1 or g7308.t1 or g2743.t1 or g1729.t1 or g6463.t1 or g1729.t1 or g6463.t1 or g5022.t1

319. L-lysine transport
   L-lysine [[cytoplasm]] + H+ [[vacuole]] → L-lysine [[vacuole]] + H+ [[cytoplasm]]
   Genes: g5832.t1 or g1898.t1 or g516.t1

320. lysine transport
   L-lysine [[cytoplasm]] + H+ [[cytoplasm]] ⇌ L-lysine [[mitochondrion]] + H+ [[mitochondrion]]

321. L-methionine transport
   L-methionine [[extracellular]] + H+ [[extracellular]] ⇌ L-methionine [[cytoplasm]] + H+ [[cytoplasm]]
   Genes: g6245.t1 or g290.t1 or g2169.t1 or g5924.t1 or g2983.t1 or g6463.t1 or g1729.t1 or g1729.t1 or g959.t1 or g3852.t1 or g1729.t1 or g6463.t1 or g7308.t1 or g2743.t1 or g1729.t1 or g6463.t1 or g1729.t1 or g6463.t1 or g5022.t1

322. methionine transport
   L-methionine [[mitochondrion]] + H+ [[mitochondrion]] ⇌ L-methionine [[cytoplasm]] + H+ [[cytoplasm]]

323. L-phenylalanine transport
   L-phenylalanine [[extracellular]] + H+ [[extracellular]] ⇌ L-phenylalanine [[cytoplasm]] + H+ [[cytoplasm]]
   Genes: g6463.t1 or g290.t1 or g2169.t1 or g1729.t1 or g1729.t1 or g959.t1 or g3852.t1 or g1729.t1 or g6463.t1 or g7308.t1 or g2743.t1 or g1729.t1 or g6463.t1 or g1729.t1 or g6463.t1 or g5022.t1

324. phenylalanine transport
   L-phenylalanine [[mitochondrion]] + H+ [[mitochondrion]] ⇌ L-phenylalanine [[cytoplasm]] + H+ [[cytoplasm]]

325. L-proline transport
   L-proline [[extracellular]] + H+ [[extracellular]] ⇌ L-proline [[cytoplasm]] + H+ [[cytoplasm]]
   Genes: g290.t1 or g2169.t1 or g6463.t1 or g1729.t1 or g1729.t1 or g959.t1 or g3852.t1 or g1729.t1 or g6463.t1 or g7308.t1 or g2743.t1 or g1729.t1 or g6463.t1 or g1729.t1 or g6463.t1 or g5022.t1

326. L-proline transport
   L-proline [[cytoplasm]] ⇌ L-proline [[mitochondrion]]

327. L-serine transport
   L-serine [[extracellular]] + H+ [[extracellular]] ⇌ L-serine [[cytoplasm]] + H+ [[cytoplasm]]
   Genes: g290.t1 or g2169.t1 or g6463.t1 or g1729.t1 or g1729.t1 or g959.t1 or g3852.t1 or g1729.t1 or g6463.t1 or g7308.t1 or g2743.t1 or g1729.t1 or g6463.t1 or g1729.t1 or g6463.t1 or g5022.t1

328. L-serine transport
   L-serine [[cytoplasm]] ⇌ L-serine [[endoplasmic reticulum]]

329. serine transport
   L-serine [[cytoplasm]] + H+ [[cytoplasm]] ⇌ L-serine [[mitochondrion]] + H+ [[mitochondrion]]

330. L-sorbitol transport
   L-glucitol [[extracellular]] ⇌ L-glucitol [[cytoplasm]]

331. L-sorbose transport
   L-sorbose [[extracellular]] ⇌ L-sorbose [[cytoplasm]]

332. L-threonine transport
   L-threonine [[extracellular]] + H+ [[extracellular]] ⇌ L-threonine [[cytoplasm]] + H+ [[cytoplasm]]
   Genes: g6463.t1 or g290.t1 or g2169.t1 or g1729.t1 or g1729.t1 or g959.t1 or g3852.t1 or g1729.t1 or g6463.t1 or g7308.t1 or g2743.t1 or g1729.t1 or g6463.t1 or g1729.t1 or g6463.t1 or g5022.t1

333. threonine transport
   L-threonine [[cytoplasm]] + H+ [[cytoplasm]] ⇌ L-threonine [[mitochondrion]] + H+ [[mitochondrion]]

334. L-tryptophan transport
   L-tryptophan [[extracellular]] + H+ [[extracellular]] ⇌ L-tryptophan [[cytoplasm]] + H+ [[cytoplasm]]
   Genes: g6463.t1 or g290.t1 or g2169.t1 or g1729.t1 or g1729.t1 or g959.t1 or g3852.t1 or g1729.t1 or g6463.t1 or g7308.t1 or g2743.t1 or g1729.t1 or g6463.t1 or g1729.t1 or g6463.t1 or g5022.t1

335. tryptophan transport
   L-tryptophan [[cytoplasm]] + H+ [[cytoplasm]] ⇌ L-tryptophan [[mitochondrion]] + H+ [[mitochondrion]]

336. L-tyrosine transport
   L-tyrosine [[extracellular]] + H+ [[extracellular]] ⇌ L-tyrosine [[cytoplasm]] + H+ [[cytoplasm]]
   Genes: g6463.t1 or g290.t1 or g2169.t1 or g1729.t1 or g1729.t1 or g959.t1 or g3852.t1 or g1729.t1 or g6463.t1 or g7308.t1 or g2743.t1 or g1729.t1 or g6463.t1 or g1729.t1 or g6463.t1 or g5022.t1

337. L-tyrosine transport
   L-tyrosine [[vacuole]] ⇌ L-tyrosine [[cytoplasm]]
   Genes: g2544.t1

338. L-tyrosine transport
   L-tyrosine [[cytoplasm]] + H+ [[vacuole]] → L-tyrosine [[vacuole]] + H+ [[cytoplasm]]
   Genes: g5449.t1 or g516.t1

339. L-tyrosine transport
   L-tyrosine [[vacuole]] + H+ [[vacuole]] → L-tyrosine [[cytoplasm]] + H+ [[cytoplasm]]
   Genes: g3502.t1

340. tyrosine transport
   L-tyrosine [[cytoplasm]] + H+ [[cytoplasm]] ⇌ L-tyrosine [[mitochondrion]] + H+ [[mitochondrion]]

341. tyrosine transport
   L-tyrosine [[cytoplasm]] + H+ [[cytoplasm]] ⇌ L-tyrosine [[peroxisome]] + H+ [[peroxisome]]

342. L-valine transport
   L-valine [[extracellular]] + H+ [[extracellular]] ⇌ L-valine [[cytoplasm]] + H+ [[cytoplasm]]
   Genes: g6463.t1 or g290.t1 or g2169.t1 or g1729.t1 or g1729.t1 or g959.t1 or g3852.t1 or g1729.t1 or g6463.t1 or g7308.t1 or g2743.t1 or g1729.t1 or g6463.t1 or g1729.t1 or g6463.t1 or g5022.t1

343. valine transport
   L-valine [[cytoplasm]] + H+ [[cytoplasm]] ⇌ L-valine [[mitochondrion]] + H+ [[mitochondrion]]

344. lanosterol transport
   lanosterol [[extracellular]] ⇌ lanosterol [[cytoplasm]]
   Genes: g7452.t1 or g7452.t1 or g232.t1 or g7452.t1 or g7452.t1 or g7452.t1

345. maltose transport
   maltose [[extracellular]] + H+ [[extracellular]] → maltose [[cytoplasm]] + H+ [[cytoplasm]]
   Genes: g1458.t1 or g6532.t1

346. mannan transport
   mannan [[cytoplasm]] ⇌ mannan [[endoplasmic reticulum]]

347. melibiose transport
   melibiose [[extracellular]] + H+ [[extracellular]] → melibiose [[cytoplasm]] + H+ [[cytoplasm]]

348. N,N'-diformyldityrosine transport
   N,N'-diformyldityrosine [[cytoplasm]] → N,N'-diformyldityrosine [[extracellular]]
   Genes: g7098.t1 or g2382.t1 or g5182.t1 or g2454.t1 or g1297.t1 or g5271.t1 or g1093.t1 or g7245.t1 or g5271.t1 or g5057.t1 or g2382.t1 or g1898.t1 or g7498.t1 or g2454.t1 or g4999.t1 or g7306.t1 or g3661.t1 or g7098.t1 or g3915.t1 or g1898.t1 or g4216.t1 or g974.t1 or g5037.t1 or g961.t1 or g2454.t1 or g3963.t1 or g7098.t1 or g4673.t1 or g1420.t1 or g6529.t1 or g3148.t1 or g1093.t1

349. NAD transport
   NAD [[cytoplasm]] ⇌ NAD [[mitochondrion]]
   Genes: g7374.t1

350. NAD transport
   dAMP [[cytoplasm]] + NAD [[cytoplasm]] ⇌ dAMP [[mitochondrion]] + NAD [[mitochondrion]]
   Genes: g7374.t1

351. NAD transport
   AMP [[cytoplasm]] + NAD [[cytoplasm]] ⇌ AMP [[mitochondrion]] + NAD [[mitochondrion]]
   Genes: g7374.t1

352. NAD transport
   dGMP [[cytoplasm]] + NAD [[cytoplasm]] ⇌ dGMP [[mitochondrion]] + NAD [[mitochondrion]]
   Genes: g7374.t1

353. NAD transport
   deamido-NAD(+) [[cytoplasm]] + NAD [[cytoplasm]] ⇌ deamido-NAD(+) [[mitochondrion]] + NAD [[mitochondrion]]
   Genes: g7374.t1

354. NAD transport
   NAD [[nucleus]] ⇌ NAD [[cytoplasm]]

355. NAD transport
   NAD [[cytoplasm]] ⇌ NAD [[endoplasmic reticulum]]

356. NADH transport
   NADH [[cytoplasm]] ⇌ NADH [[endoplasmic reticulum]]

357. NADP transport
   NADP(+) [[cytoplasm]] ⇌ NADP(+) [[extracellular]]

358. NADP(+) transport
   NADP(+) [[cytoplasm]] ⇌ NADP(+) [[endoplasmic reticulum]]

359. NADPH transport
   NADPH [[cytoplasm]] ⇌ NADPH [[endoplasmic reticulum]]

360. NH3 transport
   ammonium [[cytoplasm]] ⇌ ammonium [[mitochondrion]]

361. nicotinamide diffusion
   nicotinamide [[cytoplasm]] ⇌ nicotinamide [[nucleus]]

362. nicotinate transport
   nicotinate [[extracellular]] ⇌ nicotinate [[cytoplasm]]
   Genes: g7098.t1 or g2502.t1 or g5271.t1 or g7245.t1 or g1093.t1 or g2567.t1 or g970.t1 or g1093.t1 or g5243.t1 or g2454.t1 or g1093.t1 or g1898.t1

363. NMN transport
   NMN [[extracellular]] + H+ [[extracellular]] → NMN [[cytoplasm]] + H+ [[cytoplasm]]

364. NMN transport
   NMN [[cytoplasm]] + H+ [[cytoplasm]] ⇌ NMN [[mitochondrion]] + H+ [[mitochondrion]]

365. NMN transport
   NMN [[cytoplasm]] + H+ [[cytoplasm]] ⇌ NMN [[nucleus]] + H+ [[nucleus]]

366. NMN transport
   NMN [[cytoplasm]] + H+ [[cytoplasm]] ⇌ NMN [[peroxisome]] + H+ [[peroxisome]]

367. O2 transport
   oxygen [[cytoplasm]] ⇌ oxygen [[endoplasmic reticulum]]

368. O2 transport
   oxygen [[cytoplasm]] ⇌ oxygen [[mitochondrion]]

369. O2 transport
   oxygen [[extracellular]] ⇌ oxygen [[cytoplasm]]

370. O2 transport
   oxygen [[cytoplasm]] ⇌ oxygen [[peroxisome]]

371. octadecanoate (n-C18:0) transport
   stearate [[extracellular]] → stearate [[cytoplasm]]

372. octadecanoate (n-C18:0) transport
   stearate [[cytoplasm]] ⇌ stearate [[peroxisome]]
   Genes: g359.t1

373. octadecenoate (n-C18:1) transport
   oleate [[extracellular]] → oleate [[cytoplasm]]

374. octadecynoate (n-C18:2) transport
   linoleic acid [[extracellular]] → linoleic acid [[cytoplasm]]

375. ornithine transport
   ornithine [[mitochondrion]] + H+ [[cytoplasm]] ⇌ ornithine [[cytoplasm]] + H+ [[mitochondrion]]
   Genes: g3889.t1

376. orntithine transport
   ornithine [[extracellular]] + H+ [[extracellular]] ⇌ ornithine [[cytoplasm]] + H+ [[cytoplasm]]
   Genes: g6463.t1 or g290.t1 or g2169.t1 or g1729.t1 or g1729.t1 or g959.t1 or g3852.t1 or g1729.t1 or g6463.t1 or g7308.t1 or g2743.t1 or g1729.t1 or g6463.t1 or g1729.t1 or g6463.t1 or g5022.t1

377. oxaloacetate transport
   oxaloacetate(2-) [[cytoplasm]] ⇌ oxaloacetate(2-) [[extracellular]]

378. oxaloacetate transport
   oxaloacetate(2-) [[cytoplasm]] + H+ [[cytoplasm]] ⇌ oxaloacetate(2-) [[mitochondrion]] + H+ [[mitochondrion]]
   Genes: g741.t1

379. oxidized glutathione uniport
   glutathione disulfide [[extracellular]] → glutathione disulfide [[cytoplasm]]

380. oxidized thioredoxin transport
   YLR043C disulphide [[cytoplasm]] ⇌ YLR043C disulphide [[peroxisome]]

381. palmitoyl-CoA transport
   palmitoyl-CoA [[cytoplasm]] ⇌ palmitoyl-CoA [[endoplasmic reticulum]]

382. palmitoylated protein insertion
   palmitoylated protein [[cytoplasm]] ⇌ palmitoylated protein [[cell envelope]]

383. panthetheine 4'-phosphate transport
   pantetheine 4'-phosphate [[cytoplasm]] ⇌ pantetheine 4'-phosphate [[mitochondrion]]

384. pantothenate transport
   (R)-pantoate [[cytoplasm]] ⇌ (R)-pantoate [[mitochondrion]]

385. PAP uniport
   adenosine 3',5'-bismonophosphate [[extracellular]] ⇌ adenosine 3',5'-bismonophosphate [[cytoplasm]]

386. adenosine 3',5'-bisphosphate transport
   adenosine 3',5'-bismonophosphate [[cytoplasm]] ⇌ adenosine 3',5'-bismonophosphate [[mitochondrion]]

387. pentaprenyl diphosphate transport
   pentaprenyl diphosphate [[cytoplasm]] ⇌ pentaprenyl diphosphate [[mitochondrion]]

388. phenethyl acetate transport
   phenethyl acetate [[cytoplasm]] → phenethyl acetate [[extracellular]]

389. phenylacetaldehyde transport
   phenylacetaldehyde [[cytoplasm]] ⇌ phenylacetaldehyde [[extracellular]]

390. phenylacetaldehyde transport
   phenylacetaldehyde [[cytoplasm]] ⇌ phenylacetaldehyde [[mitochondrion]]

391. phosphate transport
   phosphate [[cytoplasm]] + H+ [[cytoplasm]] ⇌ phosphate [[nucleus]] + H+ [[nucleus]]

392. phosphate transport
   phosphate [[cytoplasm]] + H+ [[cytoplasm]] ⇌ phosphate [[peroxisome]] + H+ [[peroxisome]]

393. phosphate transport
   phosphate [[extracellular]] + H+ [[extracellular]] ⇌ phosphate [[cytoplasm]] + H+ [[cytoplasm]]
   Genes: g31.t1 or g3448.t1 or g7392.t1 or g222.t1 or g5458.t1

394. phosphate transport
   phosphate [[cytoplasm]] + H+ [[cytoplasm]] ⇌ phosphate [[mitochondrion]] + H+ [[mitochondrion]]
   Genes: g6399.t1 or g1683.t1

395. phosphate transport
   phosphate [[cytoplasm]] + H+ [[cytoplasm]] ⇌ phosphate [[vacuole]] + H+ [[vacuole]]

396. phosphatidyl-L-serine transport
   phosphatidyl-L-serine [[cytoplasm]] ⇌ phosphatidyl-L-serine [Golgi] [[Golgi]]

397. phosphatidyl-L-serine transport
   phosphatidyl-L-serine [[cytoplasm]] ⇌ phosphatidyl-L-serine [[mitochondrion]]

398. phosphatidyl-L-serine transport
   phosphatidyl-L-serine [[cytoplasm]] ⇌ phosphatidyl-L-serine [[vacuole]]

399. phosphatidylcholine transport
   phosphatidylcholine [[mitochondrion]] ⇌ phosphatidylcholine [[cytoplasm]]

400. phosphatidylethanolamine transport
   phosphatidylethanolamine [[cytoplasm]] ⇌ phosphatidylethanolamine [[mitochondrion]]

401. phosphatidylethanolamine vacuolar transport
   phosphatidylethanolamine [[cytoplasm]] ⇌ phosphatidylethanolamine [[vacuole]]

402. phospholipid translocation
   phospholipid [[extracellular]] ⇌ phospholipid [[cytoplasm]]
   Genes: g4607.t1

403. potassium transport
   potassium [[extracellular]] + H+ [[extracellular]] ⇌ potassium [[cytoplasm]] + H+ [[cytoplasm]]
   Genes: g1179.t1

404. protoporphyrinogen IX transport
   protoporphyrinogen [[cytoplasm]] ⇌ protoporphyrinogen [[mitochondrion]]

405. PRPP transport
   PRPP [[cytoplasm]] ⇌ PRPP [[mitochondrion]]

406. pyridoxine symport
   pyridoxine [[extracellular]] + H+ [[extracellular]] ⇌ pyridoxine [[cytoplasm]] + H+ [[cytoplasm]]
   Genes: g1112.t1

407. pyruvate transport
   pyruvate [[extracellular]] + H+ [[extracellular]] → pyruvate [[cytoplasm]] + H+ [[cytoplasm]]
   Genes: g7597.t1 or g1849.t1 or g1898.t1 or g7597.t1 or g7597.t1 or g4009.t1

408. quinolinate transport
   quinolinate(2-) [[cytoplasm]] ⇌ quinolinate(2-) [[mitochondrion]]

409. riboflavin transport
   riboflavin [[extracellular]] + H+ [[extracellular]] → riboflavin [[cytoplasm]] + H+ [[cytoplasm]]

410. riboflavin transport
   riboflavin [[cytoplasm]] ⇌ riboflavin [[mitochondrion]]

411. ribose transporter
   D-ribose [[extracellular]] + H+ [[extracellular]] → D-ribose [[cytoplasm]] + H+ [[cytoplasm]]

412. S-adenosyl-L-methionine transport
   S-adenosyl-L-methionine [[extracellular]] + H+ [[extracellular]] → S-adenosyl-L-methionine [[cytoplasm]] + H+ [[cytoplasm]]
   Genes: g6463.t1 or g290.t1 or g2169.t1 or g1729.t1 or g1729.t1 or g959.t1 or g3852.t1 or g1729.t1 or g6463.t1 or g7308.t1 or g2743.t1 or g1729.t1 or g6463.t1 or g1729.t1 or g6463.t1 or g5022.t1

413. S-adenosyl-L-methionine transport
   S-adenosyl-L-methionine [[cytoplasm]] ⇌ S-adenosyl-L-methionine [[mitochondrion]]
   Genes: g2831.t1

414. transport_S_adenosyl_L_methionine_c0_er
   S-adenosyl-L-methionine [[cytoplasm]] → S-adenosyl-L-methionine [[endoplasmic reticulum]]

415. S-methylmethionine permease
   S-methyl-L-methionine [[extracellular]] + H+ [[extracellular]] → S-methyl-L-methionine [[cytoplasm]] + H+ [[cytoplasm]]
   Genes: g6463.t1 or g290.t1 or g2169.t1 or g1729.t1 or g1729.t1 or g959.t1 or g3852.t1 or g1729.t1 or g6463.t1 or g7308.t1 or g2743.t1 or g1729.t1 or g6463.t1 or g1729.t1 or g6463.t1 or g5022.t1

416. sn-glycerol 3-phosphate transport
   glycerol 3-phosphate [[cytoplasm]] ⇌ glycerol 3-phosphate [[endoplasmic reticulum]]

417. squalene transport
   squalene [[cytoplasm]] ⇌ squalene [[endoplasmic reticulum]]

418. squalene-2,3-epoxide transport
   (S)-2,3-epoxysqualene [[endoplasmic reticulum]] ⇌ (S)-2,3-epoxysqualene [[cytoplasm]]

419. succinate transport
   succinate [[extracellular]] + H+ [[extracellular]] ⇌ succinate [[cytoplasm]] + H+ [[cytoplasm]]

420. succinate transport
   phosphate [[mitochondrion]] + succinate [[cytoplasm]] → phosphate [[cytoplasm]] + succinate [[mitochondrion]]
   Genes: g2323.t1

421. succinate-fumarate transport
   fumarate [[mitochondrion]] + succinate [[cytoplasm]] → fumarate [[cytoplasm]] + succinate [[mitochondrion]]
   Genes: g4260.t1

422. sucrose transport
   sucrose [[extracellular]] + H+ [[extracellular]] → sucrose [[cytoplasm]] + H+ [[cytoplasm]]

423. sulfate uniport
   sulphate [[extracellular]] → sulphate [[cytoplasm]]
   Genes: g5984.t1

424. sulfite transport
   sulphite [[cytoplasm]] → sulphite [[extracellular]]
   Genes: g2160.t1

425. taurine transport
   taurine [[cytoplasm]] ⇌ taurine [[extracellular]]

426. tetracosanoyl-CoA transport
   tetracosanoyl-CoA [[cytoplasm]] ⇌ tetracosanoyl-CoA [[endoplasmic reticulum]]

427. thiamine transport
   thiamine(1+) [[extracellular]] + H+ [[extracellular]] → thiamine(1+) [[cytoplasm]] + H+ [[cytoplasm]]
   Genes: g7149.t1

428. thymidine transport
   thymidine [[extracellular]] + H+ [[extracellular]] → thymidine [[cytoplasm]] + H+ [[cytoplasm]]

429. thymine transport
   thymine [[cytoplasm]] + H+ [[extracellular]] ⇌ thymine [[extracellular]] + H+ [[cytoplasm]]

430. trans-4-hydroxy-L-proline transport
   trans-4-hydroxy-L-proline [[cytoplasm]] ⇌ trans-4-hydroxy-L-proline [[mitochondrion]]

431. trehalose transporter
   alpha,alpha-trehalose [[extracellular]] + H+ [[extracellular]] → alpha,alpha-trehalose [[cytoplasm]] + H+ [[cytoplasm]]

432. trehalose vacuolar transport
   alpha,alpha-trehalose [[cytoplasm]] + H+ [[cytoplasm]] ⇌ alpha,alpha-trehalose [[vacuole]] + H+ [[vacuole]]

433. tryptophol transport
   tryptophol [[cytoplasm]] ⇌ tryptophol [[extracellular]]

434. tryptophol transport
   tryptophol [[cytoplasm]] ⇌ tryptophol [[mitochondrion]]

435. UDPgalactose transport
   UDP-D-galactose [[cytoplasm]] → UDP-D-galactose [Golgi] [[Golgi]]
   Genes: g5488.t1

436. uracil transport
   uracil [[extracellular]] + H+ [[extracellular]] → uracil [[cytoplasm]] + H+ [[cytoplasm]]
   Genes: g7474.t1

437. urea transport
   urea [[extracellular]] + 2 H+ [[extracellular]] ⇌ urea [[cytoplasm]] + 2 H+ [[cytoplasm]]
   Genes: g3920.t1 or g3920.t1

438. uridine transport
   uridine [[extracellular]] + H+ [[extracellular]] → uridine [[cytoplasm]] + H+ [[cytoplasm]]
   Genes: g7474.t1

439. UTP transport
   UTP [[cytoplasm]] ⇌ UTP [[mitochondrion]]
   Genes: g1067.t1

440. xanthine transport
   9H-xanthine [[extracellular]] ⇌ 9H-xanthine [[cytoplasm]]

441. xanthosine transport
   xanthosine [[extracellular]] + H+ [[extracellular]] → xanthosine [[cytoplasm]] + H+ [[cytoplasm]]

442. xylitol transport
   xylitol [[extracellular]] ⇌ xylitol [[cytoplasm]]

443. zymosterol transport
   zymosterol [[extracellular]] ⇌ zymosterol [[cell envelope]]
   Genes: g7452.t1 or g7452.t1 or g232.t1 or g7452.t1 or g7452.t1 or g7452.t1

444. steryl ester hydrolase
   fatty acid [[cell envelope]] + zymosterol [[cell envelope]] ⇌ zymosterol ester [[cell envelope]] + H2O [[cytoplasm]]
   Genes: g689.t1

445. zymosterol transport
   zymosterol [[cell envelope]] ⇌ zymosterol [[cytoplasm]]

446. zymosterol transport
   zymosterol [[cytoplasm]] ⇌ zymosterol [[endoplasmic reticulum]]

447. spermine transport
   spermine [[extracellular]] + H+ [[cytoplasm]] ⇌ spermine [[cytoplasm]] + H+ [[extracellular]]
   Genes: g2382.t1 or g5182.t1 or g7098.t1 or g2454.t1 or g1297.t1 or g5271.t1 or g1093.t1 or g7245.t1 or g5271.t1 or g5057.t1 or g2382.t1 or g1898.t1 or g7498.t1 or g2454.t1 or g4999.t1 or g7306.t1 or g3661.t1 or g7098.t1 or g3915.t1 or g1898.t1 or g4216.t1 or g974.t1 or g5037.t1 or g961.t1 or g2454.t1 or g3963.t1 or g7098.t1 or g4673.t1 or g1420.t1 or g6529.t1 or g3148.t1 or g1093.t1

448. spermine transport
   spermine [[cytoplasm]] + H+ [[vacuole]] ⇌ spermine [[vacuole]] + H+ [[cytoplasm]]
   Genes: g2382.t1 or g5182.t1 or g7098.t1 or g2454.t1 or g1297.t1 or g5271.t1 or g1093.t1 or g7245.t1 or g5271.t1 or g5057.t1 or g2382.t1 or g1898.t1 or g7498.t1 or g2454.t1 or g4999.t1 or g7306.t1 or g3661.t1 or g7098.t1 or g3915.t1 or g1898.t1 or g4216.t1 or g974.t1 or g5037.t1 or g961.t1 or g2454.t1 or g3963.t1 or g7098.t1 or g4673.t1 or g1420.t1 or g6529.t1 or g3148.t1 or g1093.t1

449. 5-formyltetrahydrofolic acid transport
   5-formyltetrahydrofolic acid [[extracellular]] ⇌ 5-formyltetrahydrofolic acid [[cytoplasm]]

450. folic acid transport
   folic acid [[extracellular]] ⇌ folic acid [[cytoplasm]]

451. (R)-mevalonate transport
   (R)-mevalonate [[extracellular]] ⇌ (R)-mevalonate [[cytoplasm]]

452. glucose transport
   D-glucose [[extracellular]] ⇌ D-glucose [[cytoplasm]]
   Genes: g7597.t1 or g5458.t1 or g5461.t1 or g4815.t1 or g6532.t1 or g1458.t1 or g7597.t1 or g5309.t1 or g988.t1 or g7597.t1 or g7597.t1 or g4815.t1 or g6446.t1 or g2067.t1 or g2489.t1 or g6532.t1 or g7597.t1 or g7597.t1 or g7498.t1 or g4009.t1 or g7523.t1 or g7597.t1 or g2489.t1

453. glucose transport
   D-glucose [[cytoplasm]] ⇌ D-glucose [[vacuole]]

454. (1->6)-beta-D-glucan transport
   (1->6)-beta-D-glucan [[cell envelope]] ⇌ (1->6)-beta-D-glucan [[cytoplasm]]

455. butyrate perox. transport
   butyrate [[cytoplasm]] ⇌ butyrate [[peroxisome]]
   Genes: g3891.t1

456. transport_acetyl_coA_C0_ER
   acetyl-CoA [[cytoplasm]] ⇌ acetyl-CoA [[endoplasmic reticulum]]

457. transport_phosphate_c0_er
   phosphate [[cytoplasm]] ⇌ phosphate [[endoplasmic reticulum]]

458. transport_S_adenoyl_L_homocysteine_er_c0
   S-adenosyl-L-homocysteine [[endoplasmic reticulum]] → S-adenosyl-L-homocysteine [[cytoplasm]]

459. S-adenosyl-L-homocysteine transport
   S-adenosyl-L-homocysteine [[cytoplasm]] ⇌ S-adenosyl-L-homocysteine [[mitochondrion]]

460. ATP synthase
   ADP [[mitochondrion]] + phosphate [[mitochondrion]] + 3 H+ [[cytoplasm]] → ATP [[mitochondrion]] + 2 H+ [[mitochondrion]] + H2O [[mitochondrion]]
   Genes: NP_075432 and NP_075433 and NP_075437 and g2571.t1 and g2065.t1 and g2709.t1 and g3424.t1 and g6629.t1 and g4531.t1 and g1189.t1 and g2582.t1 and g6568.t1 and g6317.t1 and (g4335.t1 or g6651.t1)

461. ferrocytochrome-c:oxygen oxidoreductase
   2 ferricytochrome c [[mitochondrion]] + ubiquinol-6 [[mitochondrion]] + 1.5 H+ [[mitochondrion]] → 2 ferrocytochrome c [[mitochondrion]] + ubiquinone-6 [[mitochondrion]] + 1.5 H+ [[cytoplasm]]
   Genes: NP_075443 and g6354.t1 and g2580.t1 and g3680.t1 and g1497.t1 and YALI0B01540g and g6020.t1 and g5315.t1 and g2895.t1 and g6354.t1 and g1172.t1

462. NADH dehydrogenase, cytosolic/mitochondrial
   NADH [[cytoplasm]] + ubiquinone-6 [[mitochondrion]] + H+ [[cytoplasm]] → NAD [[cytoplasm]] + ubiquinol-6 [[mitochondrion]]
   Genes: g1285.t1

463. NADH:ubiquinone oxidoreductase
   NADH [[mitochondrion]] + ubiquinone-6 [[mitochondrion]] + 2.5 H+ [[mitochondrion]] → NAD [[mitochondrion]] + ubiquinol-6 [[mitochondrion]] + 1.5 H+ [[cytoplasm]]
   Genes: g1285.t1

464. V-ATPase, vacuole
   ATP [[vacuole]] + 2 H+ [[vacuole]] + H2O [[vacuole]] → ADP [[vacuole]] + phosphate [[vacuole]] + 3 H+ [[cytoplasm]]
   Genes: g2686.t1 and g6544.t1 and g312.t1 and g663.t1 and g2582.t1 and g5226.t1 and g5665.t1 and g950.t1 and g4417.t1 and g7026.t1 and g7228.t1 and (g4193.t1 or g4193.t1) and g390.t1

465. deoxyhypusine synthase, cytosolic/mitochondrial
   spermidine [[cytoplasm]] + ubiquinone-6 [[mitochondrion]] + H2O [[cytoplasm]] → 4-aminobutanal [[cytoplasm]] + trimethylenediamine [[cytoplasm]] + ubiquinol-6 [[mitochondrion]]
   Genes: g5950.t1

466. 4-aminobutanal transport
   4-aminobutanal [[cytoplasm]] ⇌ 4-aminobutanal [[mitochondrion]]

467. glycerol transport via channel
   glycerol [[cytoplasm]] ⇌ glycerol [[extracellular]]
   Genes: g5911.t1

468. glycerol transport
   glycerol [[extracellular]] + H+ [[extracellular]] ⇌ glycerol [[cytoplasm]] + H+ [[cytoplasm]]
   Genes: g5309.t1 or g7597.t1 or g7597.t1 or g7597.t1 or g2489.t1 or g7597.t1

469. putrescine excretion
   putrescine [[cytoplasm]] → putrescine [[extracellular]]
   Genes: g5933.t1 or g241.t1 or g241.t1 or g4745.t1 or g4964.t1 or g6245.t1 or g5933.t1 or g2071.t1

470. putrescine transport
   putrescine [[extracellular]] + H+ [[cytoplasm]] ⇌ putrescine [[cytoplasm]] + H+ [[extracellular]]
   Genes: g2382.t1 or g5182.t1 or g7098.t1 or g2454.t1 or g1297.t1 or g5271.t1 or g1093.t1 or g7245.t1 or g5271.t1 or g5057.t1 or g2382.t1 or g1898.t1 or g7498.t1 or g2454.t1 or g4999.t1 or g7306.t1 or g3661.t1 or g7098.t1 or g3915.t1 or g1898.t1 or g4216.t1 or g974.t1 or g5037.t1 or g961.t1 or g2454.t1 or g3963.t1 or g7098.t1 or g4673.t1 or g1420.t1 or g6529.t1 or g3148.t1 or g1093.t1

471. putrescine transport
   putrescine [[cytoplasm]] + H+ [[vacuole]] ⇌ putrescine [[vacuole]] + H+ [[cytoplasm]]
   Genes: g2382.t1 or g5182.t1 or g7098.t1 or g2454.t1 or g1297.t1 or g5271.t1 or g1093.t1 or g7245.t1 or g5271.t1 or g5057.t1 or g2382.t1 or g1898.t1 or g7498.t1 or g2454.t1 or g4999.t1 or g7306.t1 or g3661.t1 or g7098.t1 or g3915.t1 or g1898.t1 or g4216.t1 or g974.t1 or g5037.t1 or g961.t1 or g2454.t1 or g3963.t1 or g7098.t1 or g4673.t1 or g1420.t1 or g6529.t1 or g3148.t1 or g1093.t1

472. spermidine excretion
   spermidine [[cytoplasm]] → spermidine [[extracellular]]
   Genes: g5933.t1 or g241.t1 or g241.t1 or g4745.t1 or g4964.t1 or g6245.t1 or g5933.t1 or g2071.t1

473. spermidine transport
   spermidine [[extracellular]] + H+ [[cytoplasm]] ⇌ spermidine [[cytoplasm]] + H+ [[extracellular]]
   Genes: g2382.t1 or g5182.t1 or g3920.t1 or g3920.t1 or g2169.t1 or g290.t1 or g1729.t1 or g1729.t1 or g959.t1 or g3852.t1 or g7308.t1 or g1729.t1 or g6463.t1 or g5022.t1 or g6463.t1 or g1729.t1 or g6463.t1 or g2743.t1 or g6463.t1 or g1729.t1 or g7098.t1 or g2454.t1 or g1297.t1 or g5271.t1 or g1093.t1 or g7245.t1 or g5271.t1 or g5057.t1 or g2382.t1 or g1898.t1 or g7498.t1 or g2454.t1 or g4999.t1 or g7306.t1 or g3661.t1 or g7098.t1 or g3915.t1 or g1898.t1 or g4216.t1 or g974.t1 or g5037.t1 or g961.t1 or g2454.t1 or g3963.t1 or g7098.t1 or g4673.t1 or g1420.t1 or g6529.t1 or g3148.t1 or g1093.t1

474. spermidine transport
   spermidine [[cytoplasm]] + H+ [[vacuole]] ⇌ spermidine [[vacuole]] + H+ [[cytoplasm]]
   Genes: g2382.t1 or g5182.t1 or g7098.t1 or g2454.t1 or g1297.t1 or g5271.t1 or g1093.t1 or g7245.t1 or g5271.t1 or g5057.t1 or g2382.t1 or g1898.t1 or g7498.t1 or g2454.t1 or g4999.t1 or g7306.t1 or g3661.t1 or g7098.t1 or g3915.t1 or g1898.t1 or g4216.t1 or g974.t1 or g5037.t1 or g961.t1 or g2454.t1 or g3963.t1 or g7098.t1 or g4673.t1 or g1420.t1 or g6529.t1 or g3148.t1 or g1093.t1

475. UMP transport
   UMP [[cytoplasm]] ⇌ UMP [[nucleus]]

476. UMP transport
   UMP [[cytoplasm]] ⇌ UMP [[mitochondrion]]
   Genes: g1067.t1

477. UTP/UMP antiport
   UMP [[mitochondrion]] + UTP [[cytoplasm]] + 2 H+ [[cytoplasm]] → UMP [[cytoplasm]] + UTP [[mitochondrion]] + 2 H+ [[mitochondrion]]
   Genes: g1067.t1

Subsystem: Transport